Thiamine metabolism - Parvularcula bermudensis
KEGG pathway pbr00730
Organism: Parvularcula bermudensis (Prokaryotes > Bacteria > Alphaproteobacteria > Parvularcula)
Derived from the reference map by orthology, which does not show that the pathway is active here.
Only part of this genome's gene assignments is listed here.
Class: Metabolism > Metabolism of cofactors and vitamins

Thiamine biosynthesis, prokaryotes, AIR (+ DXP/glycine) => TMP/TPP (module M00895, partly present):
Step 1: Sulfur-carrier protein => Adenylyl-[sulfur-carrier protein]. Reaction R07459.
Step 2: Adenylyl-[sulfur-carrier protein] => Thiocarboxy-[sulfur-carrier protein]. Reaction R07461.
Step 3: New starting compound: Glycine => Iminoglycine. Glycine + Oxygen <=> Iminoglycine + Hydrogen peroxide (R07463, EC 1.4.3.19). Catalysed by glycine oxidase: PB2503_00937.
Step 4: 1-Deoxy-D-xylulose 5-phosphate + Iminoglycine + Thiocarboxy-[sulfur-carrier protein] => 2-[(2R,5Z)-2-Carboxy-4-methylthiazol-5(2H)-ylidene]ethyl phosphate. 1-Deoxy-D-xylulose 5-phosphate + Iminoglycine + Thiocarboxy-[sulfur-carrier protein] <=> 2-[(2R,5Z)-2-Carboxy-4-methylthiazol-5(2H)-ylidene]ethyl phosphate + Sulfur-carrier protein + 2 H2O (R10247, EC 2.8.1.10). Catalysed by thiazole synthase: PB2503_09774.
Step 5: 2-[(2R,5Z)-2-Carboxy-4-methylthiazol-5(2H)-ylidene]ethyl phosphate => 2-(2-Carboxy-4-methylthiazol-5-yl)ethyl phosphate. Reaction R09977.
Step 6: New starting compound: Aminoimidazole ribotide => 4-Amino-2-methyl-5-(phosphooxymethyl)pyrimidine. Aminoimidazole ribotide + S-Adenosyl-L-methionine <=> 4-Amino-2-methyl-5-(phosphooxymethyl)pyrimidine + 5'-Deoxyadenosine + L-Methionine + Formate + CO (R03472, EC 4.1.99.17). Catalysed by phosphomethylpyrimidine synthase: PB2503_07022.
Step 7: 4-Amino-2-methyl-5-(phosphooxymethyl)pyrimidine => 4-Amino-5-hydroxymethyl-2-methylpyrimidine diphosphate. ATP + 4-Amino-2-methyl-5-(phosphooxymethyl)pyrimidine <=> ADP + 4-Amino-5-hydroxymethyl-2-methylpyrimidine diphosphate (R04509, EC 2.7.4.7). Catalysed by hydroxymethylpyrimidine/phosphomethylpyrimidine kinase: PB2503_08344.
Step 8: 4-Amino-5-hydroxymethyl-2-methylpyrimidine diphosphate + 2-(2-Carboxy-4-methylthiazol-5-yl)ethyl phosphate => Thiamin monophosphate. 4-Amino-5-hydroxymethyl-2-methylpyrimidine diphosphate + 2-(2-Carboxy-4-methylthiazol-5-yl)ethyl phosphate <=> Thiamin monophosphate + Diphosphate + CO2 (R10712, EC 2.5.1.3). Catalysed by thiamine-phosphate pyrophosphorylase: PB2503_02722, PB2503_04732.
Step 9: Thiamin monophosphate => Thiamin diphosphate. ATP + Thiamin monophosphate <=> ADP + Thiamin diphosphate (R00617, EC 2.7.4.16). Catalysed by thiamine-monophosphate kinase: PB2503_07172.

Thiamine salvage pathway, HMP/HET => TMP (module M00899, partly present):
Step 1: 5-(2-Hydroxyethyl)-4-methylthiazole => 4-Methyl-5-(2-phosphooxyethyl)thiazole. Reaction R04448.
Step 2: New starting compound: 4-Amino-5-hydroxymethyl-2-methylpyrimidine => 4-Amino-2-methyl-5-(phosphooxymethyl)pyrimidine. ATP + 4-Amino-5-hydroxymethyl-2-methylpyrimidine <=> ADP + 4-Amino-2-methyl-5-(phosphooxymethyl)pyrimidine (R03471, EC 2.7.1.49). Catalysed by hydroxymethylpyrimidine/phosphomethylpyrimidine kinase: PB2503_08344.
Step 3: 4-Amino-2-methyl-5-(phosphooxymethyl)pyrimidine => 4-Amino-5-hydroxymethyl-2-methylpyrimidine diphosphate. Reaction R04509 (PB2503_08344), as in step 7 of module M00895.
Step 4: 4-Amino-5-hydroxymethyl-2-methylpyrimidine diphosphate + 4-Methyl-5-(2-phosphooxyethyl)thiazole => Thiamin monophosphate. 4-Amino-5-hydroxymethyl-2-methylpyrimidine diphosphate + 4-Methyl-5-(2-phosphooxyethyl)thiazole <=> Diphosphate + Thiamin monophosphate (R03223, EC 2.5.1.3). Catalysed by thiamine-phosphate pyrophosphorylase: PB2503_02722, PB2503_04732.

Further reactions:
Thiamin monophosphate => Thiamine. Thiamin monophosphate + H2O <=> Thiamine + Orthophosphate (R02135, EC 3.1.3.1). Catalysed by alkaline phosphatase: PB2503_11924.
Thiamin diphosphate => Thiamin triphosphate. Thiamin diphosphate + ADP <=> Thiamin triphosphate + AMP (R11319, EC 2.7.4.3). Catalysed by adenylate kinase: PB2503_09549.
D-Glyceraldehyde 3-phosphate + Pyruvate => 1-Deoxy-D-xylulose 5-phosphate. Pyruvate + D-Glyceraldehyde 3-phosphate <=> 1-Deoxy-D-xylulose 5-phosphate + CO2 (R05636, EC 2.2.1.7). Catalysed by 1-deoxy-D-xylulose-5-phosphate synthase: PB2503_08749.
[Enzyme]-cysteine + L-Cysteine => [Enzyme]-S-sulfanylcysteine. [Enzyme]-cysteine + L-Cysteine <=> [Enzyme]-S-sulfanylcysteine + L-Alanine (R07460, EC 2.8.1.7). Catalysed by cysteine desulfurase: PB2503_09889.
